Valine, leucine and isoleucine degradation in Mycobacterium chubuense NBB4
Subsystem of EMBL GEMs Mycobacterium chubuense NBB4, a genome-scale metabolic model of Mycobacterium chubuense NBB4. It holds 4 reactions and 3 genes.
The model file names no subsystems; reactions are grouped by the subsystem or pathway that their identifiers have in BiGG, VMH, KEGG or MetaCyc, so a group may be only a fragment of its pathway.

1. 3-hydroxyacyl-CoA dehydratase (3-hydroxyisobutyryl-CoA) (mitochondria) (ECOAH12), EC 4.2.1.17
   H2O + 2-Methylprop-2-enoyl-CoA -> (S)-3-Hydroxyisobutyryl-CoA  (cytosol)

2. 2 Methylprop 2 enoyl CoA  2 Methylbut 2 enoyl CoA (ECOAH9ir), EC 4.2.1.17
   H2O + Trans-2-Methylbut-2-enoyl-CoA <-> (S)-3-Hydroxy-2-methylbutyryl-CoA  (cytosol)
   Genes: WP_014816776.1

3. 3 hydroxyacyl CoA dehydrogenase  2 Methylacetoacetyl CoA (HACD9), EC 1.1.1.35
   Nicotinamide adenine dinucleotide + (S)-3-Hydroxy-2-methylbutyryl-CoA <-> H+ + Nicotinamide adenine dinucleotide - reduced + 2-Methyl-3-acetoacetyl-CoA  (cytosol)

4. 2-Methylacetyl-CoA thiolase (MACCOAT), EC 2.3.1.9
   Coenzyme A + 2-Methyl-3-acetoacetyl-CoA -> Acetyl-CoA + Propanoyl-CoA  (cytosol)
   Genes: WP_014814992.1 or WP_014817285.1